alpha-Linolenic acid metabolism - Erwinia tracheiphila
KEGG pathway etp00592
Organism: Erwinia tracheiphila (Prokaryotes > Bacteria > Enterobacteria > Erwinia)
Derived from the reference map by orthology, which does not show that the pathway is active here.
Only part of this genome's gene assignments is listed here.
Class: Metabolism > Lipid metabolism

Reactions:
Phosphatidylcholine => (9Z,12Z,15Z)-Octadecatrienoic acid. Phosphatidylcholine + H2O <=> 1-Acyl-sn-glycero-3-phosphocholine + (9Z,12Z,15Z)-Octadecatrienoic acid (R07859, EC 3.1.1.4). Catalysed by phospholipase A1/A2: pldA (LU633_24830).
Phosphatidylcholine => (9Z,12Z,15Z)-Octadecatrienoic acid. Phosphatidylcholine + H2O <=> 2-Acyl-sn-glycero-3-phosphocholine + (9Z,12Z,15Z)-Octadecatrienoic acid (R07860, EC 3.1.1.32). Catalysed by phospholipase A1/A2: pldA.
